One subsystem of EMBL GEMs Chryseobacterium haifense DSM 19056, a genome-scale metabolic model of Chryseobacterium haifense DSM 19056: 6 reactions and 3 genes.
The model file names no subsystems; reactions are grouped by the subsystem or pathway that their identifiers have in BiGG, VMH, KEGG or MetaCyc, so a group may be only a fragment of its pathway.

1. Imidazolonepropionase, EC 3.5.2, 3.5.2.7
   H2O + 4-Imidazolone-5-propanoate → N-Formimidoyl-L-glutamate  (cytosol)
   Genes: WP_031502951.1

2. Methylmalonate semialdehyde dehydrogenase  acylating
   CoA + NAD+ + S Methylmalonate semialdehyde → CO2 + NADH + Propanoyl-CoA  (cytosol)

3. Ornithine carbamoyltransferase, EC 2.1.3.3
   Carbamoyl phosphate + L Ornithine ⇌ L-Citrulline + H+ + Phosphate  (cytosol)
   Genes: WP_031503771.1

4. 5 deoxyribos 5 ylhomocysteinase, EC 4.4.1.21
   H2O + S-Ribosyl-L-homocysteine → L-Homocysteine + D-Ribose  (cytosol)

5. O succinylhomoserine lyase  methanethiol, EC 4.2.99.9
   O-Succinyl-L-homoserine + Methanethiol → H+ + L-Methionine + Succinate  (cytosol)

6. Tryptophanase  L cysteine, EC 4.4.1.1, 4.4.1.28, 4.4.1.8
   L-Cysteine + H2O → H+ + Hydrogen sulfide + Ammonium + Pyruvate  (cytosol)
   Genes: WP_088264369.1

Genes: WP_031502951.1, WP_031503771.1, WP_088264369.1

Subsystem: Amino acids and related molecules